# Protein biosynthesis > ribosome biogenesis > rRNA biosynthesis > rRNA processing factor (APUM23)

Organism: Triticum aestivum
Source: MapMan bin assignment (PLAZA 5.0)

Genes assigned to this bin (3):
- LOC123131946 (pumilio homolog 23)
- LOC123135959 (pumilio homolog 23)
- LOC123143463 (pumilio homolog 23)

Identifier: 17.1.1.3
Parent bin: Protein biosynthesis > ribosome biogenesis > rRNA biosynthesis
